Organism: Sphingomonas zeae. Proteins placed by automatic annotation (unreviewed entries).

Sub-pathway: sulfite from sulfate
Step 1 of 3: sulfate adenylyltransferase (EC 2.7.7.4). Genes: cysD (HP438_10830, A0A7Y6B4X9)
  sulfate + ATP + H(+) = adenosine 5'-phosphosulfate + diphosphate [RHEA:18133]
Step 1 of 3: sulfate adenylyltransferase (EC 2.7.7.4); adenylyl-sulfate kinase (EC 2.7.1.25). Genes: cysN (HP438_10825, A0A7Y6EH25)
  sulfate + ATP + H(+) = adenosine 5'-phosphosulfate + diphosphate [RHEA:18133]
  adenosine 5'-phosphosulfate + ATP = 3'-phosphoadenylyl sulfate + ADP + H(+) [RHEA:24152]

Pathway: hydrogen sulfide biosynthesis (sulfur metabolism) in Sphingomonas zeae.
